A KEGG organism pathway
Organism: Brevundimonas bullata (Prokaryotes > Bacteria > Alphaproteobacteria > Brevundimonas)
Projected from a reference pathway through KEGG orthologs, so not all of it need apply to this organism.

[Reaction sequence 1 (genes listed for only part of it)]
1. UDP-N-acetyl-alpha-D-glucosamine => UDP-3-O-(3-hydroxytetradecanoyl)-N-acetylglucosamine. (3R)-3-Hydroxytetradecanoyl-[acyl-carrier protein] + UDP-N-acetyl-alpha-D-glucosamine <=> Acyl-carrier protein + UDP-3-O-(3-hydroxytetradecanoyl)-N-acetylglucosamine (R04567, EC 2.3.1.129). Catalysed by UDP-N-acetylglucosamine acyltransferase: lpxA (U0030_09405).
2. UDP-3-O-(3-hydroxytetradecanoyl)-N-acetylglucosamine => UDP-3-O-(3-hydroxytetradecanoyl)-D-glucosamine. UDP-3-O-(3-hydroxytetradecanoyl)-N-acetylglucosamine + H2O <=> UDP-3-O-(3-hydroxytetradecanoyl)-D-glucosamine + Acetate (R04587, EC 3.5.1.108). Catalysed by UDP-3-O-[3-hydroxymyristoyl] N-acetylglucosamine deacetylase: lpxC (U0030_11310).
3. UDP-3-O-(3-hydroxytetradecanoyl)-D-glucosamine => UDP-2,3-bis(3-hydroxytetradecanoyl)glucosamine. UDP-3-O-(3-hydroxytetradecanoyl)-D-glucosamine + (3R)-3-Hydroxytetradecanoyl-[acyl-carrier protein] <=> UDP-2,3-bis(3-hydroxytetradecanoyl)glucosamine + Acyl-carrier protein (R04550, EC 2.3.1.191). Catalysed by UDP-3-O-[3-hydroxymyristoyl] glucosamine N-acyltransferase: lpxD (U0030_09415).
4. UDP-2,3-bis(3-hydroxytetradecanoyl)glucosamine => Lipid X. UDP-2,3-bis(3-hydroxytetradecanoyl)glucosamine + H2O <=> UMP + Lipid X (R04549, EC 3.6.1.54). Catalysed by UDP-2,3-diacylglucosamine hydrolase: lpxI (U0030_09400).
5. UDP-2,3-bis(3-hydroxytetradecanoyl)glucosamine + Lipid X => Lipid A disaccharide. UDP-2,3-bis(3-hydroxytetradecanoyl)glucosamine + Lipid X <=> UDP + Lipid A disaccharide (R04606, EC 2.4.1.182). Catalysed by lipid-A-disaccharide synthase: lpxB (U0030_09395).
6. Lipid A disaccharide => 2,3,2'3'-Tetrakis(3-hydroxytetradecanoyl)-D-glucosaminyl-1,6-beta-D-glucosamine 1,4'-bisphosphate. ATP + Lipid A disaccharide <=> ADP + 2,3,2'3'-Tetrakis(3-hydroxytetradecanoyl)-D-glucosaminyl-1,6-beta-D-glucosamine 1,4'-bisphosphate (R04657, EC 2.7.1.130). Catalysed by tetraacyldisaccharide 4'-kinase: lpxK (U0030_03280).
7. 2,3,2'3'-Tetrakis(3-hydroxytetradecanoyl)-D-glucosaminyl-1,6-beta-D-glucosamine 1,4'-bisphosphate => 3-Deoxy-D-manno-octulosonyl-lipid IV(A). 2,3,2'3'-Tetrakis(3-hydroxytetradecanoyl)-D-glucosaminyl-1,6-beta-D-glucosamine 1,4'-bisphosphate + CMP-3-deoxy-D-manno-octulosonate <=> 3-Deoxy-D-manno-octulosonyl-lipid IV(A) + CMP (R04658, EC 2.4.99.12). Catalysed by 3-deoxy-D-manno-octulosonic-acid transferase: U0030_03285.
8. 3-Deoxy-D-manno-octulosonyl-lipid IV(A) => KDO2-lipid IVA. 3-Deoxy-D-manno-octulosonyl-lipid IV(A) + CMP-3-deoxy-D-manno-octulosonate <=> KDO2-lipid IVA + CMP (R05074, EC 2.4.99.13). Catalysed by 3-deoxy-D-manno-octulosonic-acid transferase: U0030_03285.
9. KDO2-lipid IVA => Lauroyl-KDO2-lipid IV(A). Reaction R05146. No gene is listed for this step.
10. Lauroyl-KDO2-lipid IV(A) => KDO2-lipid A. Reaction R05075. No gene is listed for this step.

[Further reactions]
3-Deoxy-D-manno-octulosonyl-lipid IV(A) + CMP-3-deoxy-D-manno-octulosonate <=> Di[3-deoxy-D-manno-octulosonyl]-lipid IV(A) + CMP (R06285, EC 2.4.99.13). Catalysed by 3-deoxy-D-manno-octulosonic-acid transferase: U0030_03285.

[Other genes on the map]
U0030_03215: lipid

The pathway described above: Lipopolysaccharide biosynthesis - Brevundimonas bullata
KEGG pathway bbul00540
Class: Metabolism > Glycan biosynthesis and metabolism
